Lignin biosynthesis in Volvox carteri

Organism: Volvox carteri. PlantSEED functional roles with their genes and reactions; genes were assigned by protein similarity to curated Arabidopsis enzymes.

Extradiol ring-cleavage dioxygenase [caffealdehyde, other] (EC 1.13.-.-)
  genes: Vocar20004507m
  O2 + L-Dopa => H+ + 4-(L-Alanin-3-yl)-2-hydroxy-cis,cis-muconate 6-semialdehyde
Cinnamyl alcohol dehydrogenase/reductase (EC 1.1.1.195)
  genes: Vocar20001770m, Vocar20012224m
  NADP + Coniferol <=> NADPH + H+ + Ferulaldehyde
  NADPH + H+ + p-Coumaraldehyde <=> NADP + p-Coumaryl alcohol
  NADPH + H+ + Sinapaldehyde <=> NADP + Sinapyl alcohol

Class: Cell wall

MetaCyc pathways covered: coniferin metabolism; free phenylpropanoid acid biosynthesis; phenylpropanoid biosynthesis; monolignol glucosides biosynthesis